Organism: Digitaria exilis
Source: MapMan bin assignment (PLAZA 5.0)

Genes assigned to this bin (2):
- Dexi1A01G0028380
- Dexi1B01G0027040

MapMan bin: Cell cycle organisation > DNA replication > telomere replication > telomerase ribonucleoprotein complex > associated TERT:POT-interacting component ARM
Identifier: 13.2.5.1.3
Parent bin: Cell cycle organisation > DNA replication > telomere replication > telomerase ribonucleoprotein complex
